EMBL GEMs Erwinia mallotivora BT MARDI: Transport, Inner Membrane (part 1 of 2)
Organism: Erwinia mallotivora BT MARDI
258 reactions and 178 genes.
The model file names no subsystems; reactions are grouped by the subsystem or pathway that their identifiers have in BiGG, VMH, KEGG or MetaCyc, so a group may be only a fragment of its pathway.

1. (R)-Propane-1,2-diol facilitated transport (periplasm) (12PPDRtpp)
   (R)-Propane-1,2-diol [periplasm] ⇌ (R)-Propane-1,2-diol [cytosol]

2. (S)-Propane-1,2-diol facilitated transport (periplasm) (12PPDStpp)
   (S)-Propane-1,2-diol [periplasm] ⇌ (S)-Propane-1,2-diol [cytosol]

3. 1,4-alpha-D-glucan transport via ABC system (periplasm) (14GLUCANabcpp)
   ATP [cytosol] + H2O [cytosol] + 1,4-alpha-D-glucan [periplasm] → 1,4-alpha-D-glucan [cytosol] + ADP [cytosol] + H+ [cytosol] + Phosphate [cytosol]

4. 2,3-diaminopropionate transport in via proton symport (23DAPPAt2pp)
   2,3-diaminopropionate [periplasm] + H+ [periplasm] → 2,3-diaminopropionate [cytosol] + H+ [cytosol]

5. 2-Acyl-sn-glycero-3-phosphatidate (n-C12:0) transporter via facilitated diffusion (periplasm) (2AGPA120tipp)
   2-dodecanoyl-sn-glycerol 3-phosphate [periplasm] → 2-dodecanoyl-sn-glycerol 3-phosphate [cytosol]
   Genes: WP_034938591.1

6. 2-Acyl-sn-glycero-3-phosphatidate (n-C14:0) transporter via facilitated diffusion (periplasm) (2AGPA140tipp)
   2-tetradecanoyl-sn-glycerol 3-phosphate [periplasm] → 2-tetradecanoyl-sn-glycerol 3-phosphate [cytosol]
   Genes: WP_034938591.1

7. 2-Acyl-sn-glycero-3-phosphatidate (n-C14:1) transporter via facilitated diffusion (periplasm) (2AGPA141tipp)
   2-tetradec-7-enoyl-sn-glycerol 3-phosphate [periplasm] → 2-tetradec-7-enoyl-sn-glycerol 3-phosphate [cytosol]
   Genes: WP_034938591.1

8. 2-Acyl-sn-glycero-3-phosphatidate (n-C16:0) transporter via facilitated diffusion (periplasm) (2AGPA160tipp)
   2-hexadecanoyl-sn-glycerol 3-phosphate [periplasm] → 2-hexadecanoyl-sn-glycerol 3-phosphate [cytosol]
   Genes: WP_034938591.1

9. 2-Acyl-sn-glycero-3-phosphatidate (n-C16:1) transporter via facilitated diffusion (periplasm) (2AGPA161tipp)
   2-hexadec-9-enoyl-sn-glycerol 3-phosphate [periplasm] → 2-hexadec-9-enoyl-sn-glycerol 3-phosphate [cytosol]
   Genes: WP_034938591.1

10. 2-Acyl-sn-glycero-3-phosphatidate (n-C18:0) transporter via facilitated diffusion (periplasm) (2AGPA180tipp)
   2-octadecanoyl-sn-glycerol 3-phosphate [periplasm] → 2-octadecanoyl-sn-glycerol 3-phosphate [cytosol]
   Genes: WP_034938591.1

11. 2-Acyl-sn-glycero-3-phosphatidate (n-C18:1) transporter via facilitated diffusion (periplasm) (2AGPA181tipp)
   2-octadec-11-enoyl-sn-glycerol 3-phosphate [periplasm] → 2-octadec-11-enoyl-sn-glycerol 3-phosphate [cytosol]
   Genes: WP_034938591.1

12. 2-Acyl-sn-glycero-3-phosphoethanolamine (n-C12:0) transporter via facilitated diffusion (periplasm) (2AGPE120tipp)
   2-Acyl-sn-glycero-3-phosphoethanolamine (n-C12:0) [periplasm] → 2-Acyl-sn-glycero-3-phosphoethanolamine (n-C12:0) [cytosol]
   Genes: WP_034938591.1

13. 2-Acyl-sn-glycero-3-phosphoethanolamine (n-C14:0) transporter via facilitated diffusion (periplasm) (2AGPE140tipp)
   2-Acyl-sn-glycero-3-phosphoethanolamine (n-C14:0) [periplasm] → 2-Acyl-sn-glycero-3-phosphoethanolamine (n-C14:0) [cytosol]
   Genes: WP_034938591.1

14. 2-Acyl-sn-glycero-3-phosphoethanolamine (n-C14:1) transporter via facilitated diffusion (periplasm) (2AGPE141tipp)
   2-Acyl-sn-glycero-3-phosphoethanolamine (n-C14:1) [periplasm] → 2-Acyl-sn-glycero-3-phosphoethanolamine (n-C14:1) [cytosol]
   Genes: WP_034938591.1

15. 2-Acyl-sn-glycero-3-phosphoethanolamine (n-C16:0) transporter via facilitated diffusion (periplasm) (2AGPE160tipp)
   2-Acyl-sn-glycero-3-phosphoethanolamine (n-C16:0) [periplasm] → 2-Acyl-sn-glycero-3-phosphoethanolamine (n-C16:0) [cytosol]
   Genes: WP_034938591.1

16. 2-Acyl-sn-glycero-3-phosphoethanolamine (n-C16:1) transporter via facilitated diffusion (periplasm) (2AGPE161tipp)
   2-Acyl-sn-glycero-3-phosphoethanolamine (n-C16:1) [periplasm] → 2-Acyl-sn-glycero-3-phosphoethanolamine (n-C16:1) [cytosol]
   Genes: WP_034938591.1

17. 2-Acyl-sn-glycero-3-phosphoethanolamine (n-C18:0) transporter via facilitated diffusion (periplasm) (2AGPE180tipp)
   2-Acyl-sn-glycero-3-phosphoethanolamine (n-C18:0) [periplasm] → 2-Acyl-sn-glycero-3-phosphoethanolamine (n-C18:0) [cytosol]
   Genes: WP_034938591.1

18. 2-Acyl-sn-glycero-3-phosphoethanolamine (n-C18:1) transporter via facilitated diffusion (periplasm) (2AGPE181tipp)
   2-Acyl-sn-glycero-3-phosphoethanolamine (n-C18:1) [periplasm] → 2-Acyl-sn-glycero-3-phosphoethanolamine (n-C18:1) [cytosol]
   Genes: WP_034938591.1

19. 2-Acyl-sn-glycero-3-phosphoglycerol (n-C12:0) transporter via facilitated diffusion (periplasm) (2AGPG120tipp)
   2-Acyl-sn-glycero-3-phosphoglycerol (n-C12:0) [periplasm] → 2-Acyl-sn-glycero-3-phosphoglycerol (n-C12:0) [cytosol]
   Genes: WP_034938591.1

20. 2-Acyl-sn-glycero-3-phosphoglycerol (n-C14:0) transporter via facilitated diffusion (periplasm) (2AGPG140tipp)
   2-Acyl-sn-glycero-3-phosphoglycerol (n-C14:0) [periplasm] → 2-Acyl-sn-glycero-3-phosphoglycerol (n-C14:0) [cytosol]
   Genes: WP_034938591.1

21. 2-Acyl-sn-glycero-3-phosphoglycerol (n-C14:1) transporter via facilitated diffusion (periplasm) (2AGPG141tipp)
   2-Acyl-sn-glycero-3-phosphoglycerol (n-C14:1) [periplasm] → 2-Acyl-sn-glycero-3-phosphoglycerol (n-C14:1) [cytosol]
   Genes: WP_034938591.1

22. 2-Acyl-sn-glycero-3-phosphoglycerol (n-C16:0) transporter via facilitated diffusion (periplasm) (2AGPG160tipp)
   2-Acyl-sn-glycero-3-phosphoglycerol (n-C16:0) [periplasm] → 2-Acyl-sn-glycero-3-phosphoglycerol (n-C16:0) [cytosol]
   Genes: WP_034938591.1

23. 2-Acyl-sn-glycero-3-phosphoglycerol (n-C16:1) transporter via facilitated diffusion (periplasm) (2AGPG161tipp)
   2-Acyl-sn-glycero-3-phosphoglycerol (n-C16:1) [periplasm] → 2-Acyl-sn-glycero-3-phosphoglycerol (n-C16:1) [cytosol]
   Genes: WP_034938591.1

24. 2-Acyl-sn-glycero-3-phosphoglycerol (n-C18:0) transporter via facilitated diffusion (periplasm) (2AGPG180tipp)
   2-Acyl-sn-glycero-3-phosphoglycerol (n-C18:0) [periplasm] → 2-Acyl-sn-glycero-3-phosphoglycerol (n-C18:0) [cytosol]
   Genes: WP_034938591.1

25. 2-Acyl-sn-glycero-3-phosphoglycerol (n-C18:1) transporter via facilitated diffusion (periplasm) (2AGPG181tipp)
   2-Acyl-sn-glycero-3-phosphoglycerol (n-C18:1) [periplasm] → 2-Acyl-sn-glycero-3-phosphoglycerol (n-C18:1) [cytosol]
   Genes: WP_034938591.1

26. 3,4DHBZ1t LPAREN pp RPAREN (3_4DHBZ1t_pp)
   H+ [periplasm] + 3,4-Dihydroxybenzoate [periplasm] ⇌ H+ [cytosol] + 3,4-Dihydroxybenzoate [cytosol]
   Genes: WP_034934101.1

27. 3-hydroxypropionate transport via proton symport (periplasm) (3HPPtpp)
   3-Hydroxypropanoate [cytosol] + H+ [cytosol] → 3-Hydroxypropanoate [periplasm] + H+ [periplasm]

28. 4 hydroxyphenylacetate transport in via proton symport periplasm (4HOXPACt2pp)
   H+ [periplasm] + 4-Hydroxyphenylacetate [periplasm] → H+ [cytosol] + 4-Hydroxyphenylacetate [cytosol]
   Genes: WP_034937123.1 or WP_034940724.1

29. 5-Dehydro-D-gluconate transport via proton symport, reversible (periplasm) (5DGLCNt2rpp)
   5-Dehydro-D-gluconate [periplasm] + H+ [periplasm] ⇌ 5-Dehydro-D-gluconate [cytosol] + H+ [cytosol]

30. Acetoacetate transport via proton symport  (periplasm) (ACACt2pp)
   Acetoacetate [periplasm] + H+ [periplasm] ⇌ Acetoacetate [cytosol] + H+ [cytosol]

31. Acetaldehyde reversible transport (periplasm) (ACALDtpp)
   Acetaldehyde [periplasm] ⇌ Acetaldehyde [cytosol]
   Genes: none (spontaneous)

32. N-Acetyl-D-glucosamine transport via PEP:Pyr PTS  (periplasm) (ACGAptspp)
   Phosphoenolpyruvate [cytosol] + N-Acetyl-D-glucosamine [periplasm] → N-Acetyl-D-glucosamine 6-phosphate [cytosol] + Pyruvate [cytosol]
   Genes: (ptsH [WP_034916267_1] and WP_034941665.1) or (ptsH [WP_034916267_1] and crr [WP_034938258_1] and WP_034939305.1) or (ptsH [WP_034916267_1] and WP_034938256.1 and crr [WP_034938258_1] and WP_034939305.1)

33. N-acetyl-D-mannosamine transport via PTS  (periplasm) (ACMANAptspp)
   Phosphoenolpyruvate [cytosol] + N-Acetyl-D-mannosamine [periplasm] → N-Acetyl-D-mannosamine 6-phosphate [cytosol] + Pyruvate [cytosol]
   Genes: (ptsH [WP_034916267_1] and WP_034933194.1 and OCH36_RS21690 [WP_034933197_1] and WP_034933199.1) or (ptsH [WP_034916267_1] and WP_034933194.1 and OCH36_RS21690 [WP_034933197_1] and WP_034933199.1 and WP_034938256.1)

34. N-acetylmuramate transport via PEP:Pyr PTS (periplasm) (ACMUMptspp)
   Phosphoenolpyruvate [cytosol] + N-Acetylmuramate [periplasm] → N-acetylmuramate 6-phosphate [cytosol] + Pyruvate [cytosol]

35. O-Acetyl-L-serine export via facilitated transport (ACSERtpp)
   O-Acetyl-L-serine [cytosol] → O-Acetyl-L-serine [periplasm]
   Genes: OCH36_RS17230 [WP_034934851_1]

36. Na+/Acetate symport (periplasm) (ACt4pp)
   Acetate [periplasm] + Sodium [periplasm] ⇌ Acetate [cytosol] + Sodium [cytosol]
   Genes: WP_034932870.1

37. Adenine transport via proton symport (reversible) (periplasm) (ADEt2rpp)
   Adenine [periplasm] + H+ [periplasm] ⇌ Adenine [cytosol] + H+ [cytosol]
   Genes: WP_034932885.1 or WP_034940545.1

38. Adenosine transport in via proton symport (periplasm) (ADNt2pp)
   Adenosine [periplasm] + H+ [periplasm] ⇌ Adenosine [cytosol] + H+ [cytosol]
   Genes: OCH36_RS18510 [WP_034935128_1]

39. 2-oxoglutarate reversible transport via symport (periplasm) (AKGt2rpp)
   2-Oxoglutarate [periplasm] + H+ [periplasm] ⇌ 2-Oxoglutarate [cytosol] + H+ [cytosol]
   Genes: WP_034936990.1

40. L-alanine transport via ABC system (periplasm) (ALAabcpp)
   ATP [cytosol] + H2O [cytosol] + L-Alanine [periplasm] → ADP [cytosol] + L-Alanine [cytosol] + H+ [cytosol] + Phosphate [cytosol]
   Genes: livF [WP_034934280_1] and livG [WP_034934282_1] and WP_034934284.1 and OCH36_RS16800 [WP_034934287_1] and livH [WP_034934348_1]

41. D-alanyl-D-alanine (DalaDala) transport via ABC system (periplasm) (ALAALAabcpp)
   ATP [cytosol] + H2O [cytosol] + D-Alanyl-D-alanine [periplasm] → ADP [cytosol] + D-Alanyl-D-alanine [cytosol] + H+ [cytosol] + Phosphate [cytosol]
   Genes: (WP_034933661.1 and WP_034934605.1 and WP_034934606.1 and WP_034934608.1 and WP_034934611.1) or (WP_034933661.1 and WP_034934605.1 and WP_034934606.1 and WP_034934611.1 and WP_084276152.1) or (WP_034933663.1 and WP_034934165.1 and WP_034934179.1 and WP_034934606.1 and WP_034934608.1)

42. L-alanine transport in via proton symport (periplasm) (ALAt2pp)
   L-Alanine [periplasm] + H+ [periplasm] → L-Alanine [cytosol] + H+ [cytosol]
   Genes: WP_034941036.1

43. Allantoin transport in via proton symport (periplasm) (ALLTNt2rpp)
   Allantoin [periplasm] + H+ [periplasm] ⇌ Allantoin [cytosol] + H+ [cytosol]
   Genes: WP_034933926.1

44. L-arabinose transport via proton antiport (periplasm) (ARBt3ipp)
   L-Arabinose [cytosol] + H+ [periplasm] → H+ [cytosol] + L-Arabinose [periplasm]
   Genes: OCH36_RS06025 [WP_034934067_1]

45. Arbutin transport via PEP:Pyr PTS (periplasm) (ARBTptspp)
   Phosphoenolpyruvate [cytosol] + Arbutin [periplasm] → Arbutin 6-phosphate [cytosol] + Pyruvate [cytosol]
   Genes: ptsH [WP_034916267_1] and WP_034933880.1 and WP_034938256.1

46. L-ascorbate transport via PEP:Pyr PTS (periplasm) (ASCBptspp)
   Phosphoenolpyruvate [cytosol] + L-Ascorbate [periplasm] → L-ascorbate-6-phosphate [cytosol] + Pyruvate [cytosol]
   Genes: ptsH [WP_034916267_1] and WP_034938256.1 and WP_034940606.1 and WP_034940609.1 and OCH36_RS08675 [WP_034940612_1]

47. L-asparagine reversible transport via proton symport (periplasm) (ASNt2rpp)
   L-Asparagine [periplasm] + H+ [periplasm] ⇌ L-Asparagine [cytosol] + H+ [cytosol]
   Genes: WP_034938293.1

48. Arsenite transporter via sodium antiport (periplasm) (ASO3t4pp)
   Arsenite [cytosol] + Sodium [periplasm] → Sodium [cytosol] + Arsenite [periplasm]

49. Arsenate reversible transport via symport (periplasm) (ASO4rt2rpp)
   H+ [periplasm] + Arsenate [periplasm] ⇌ Arsenate [cytosol] + H+ [cytosol]

50. L-aspartate transport via ABC system (periplasm) (ASPabcpp), EC 3.6.3.21
   ATP [cytosol] + H2O [cytosol] + L-Aspartate [periplasm] → ADP [cytosol] + L-Aspartate [cytosol] + H+ [cytosol] + Phosphate [cytosol]
   Genes: OCH36_RS17635 [WP_034941686_1] and WP_034941689.1 and gltK [WP_034941691_1] and WP_034941693.1

51. Aspartate transport via proton symport (2 H) (periplasm) (ASPt2_2pp)
   L-Aspartate [periplasm] + 2 H+ [periplasm] → L-Aspartate [cytosol] + 2 H+ [cytosol]
   Genes: OCH36_RS15870 [WP_034934763_1]

52. L-asparate transport via proton symport (3 H) (periplasm) (ASPt2_3pp)
   L-Aspartate [periplasm] + 3 H+ [periplasm] → L-Aspartate [cytosol] + 3 H+ [cytosol]
   Genes: WP_034939980.1

53. L-aspartate transport in via proton symport (periplasm) (ASPt2pp)
   L-Aspartate [periplasm] + H+ [periplasm] → L-Aspartate [cytosol] + H+ [cytosol]
   Genes: gltP [WP_034932863_1]

54. Beta-alanine transport in via proton symport (periplasm) (BALAt2pp)
   Beta-Alanine [periplasm] + H+ [periplasm] → Beta-Alanine [cytosol] + H+ [cytosol]
   Genes: WP_034941036.1

55. Butanesulfonate transport via ABC system (periplasm) (BUTSO3abcpp)
   ATP [cytosol] + H2O [cytosol] + Butanesulfonate [periplasm] → ADP [cytosol] + Butanesulfonate [cytosol] + H+ [cytosol] + Phosphate [cytosol]
   Genes: (WP_034934845.1 and WP_034934848.1 and WP_034934849.1) or (WP_034941105.1 and WP_034941110.1 and ssuB [WP_034941112_1])

56. Butyrate transport via proton symport, reversible (periplasm) (BUTt2rpp)
   Butyrate (n-C4:0) [periplasm] + H+ [periplasm] ⇌ Butyrate (n-C4:0) [cytosol] + H+ [cytosol]

57. Calcium transport via ABC system (periplasm) (CA2abcpp), EC 3.6.3.8
   ATP [cytosol] + H2O [cytosol] + Calcium [periplasm] → ADP [cytosol] + Calcium [cytosol] + H+ [cytosol] + Phosphate [cytosol]
   Genes: WP_034939694.1

58. Cellobiose transport via PEPPyr PTS (CELBpts)
   Phosphoenolpyruvate [cytosol] + Cellobiose [extracellular space] → Pyruvate [cytosol] + 6pgg c [cytosol]
   Genes: WP_034933882.1 and WP_034938578.1 and WP_034940730.1

59. L-Cysteinylglycine (Cys-Gly) transport via ABC system (periplasm) (CGLYabcpp)
   ATP [cytosol] + H2O [cytosol] + Cys-Gly [periplasm] → ADP [cytosol] + Cys-Gly [cytosol] + H+ [cytosol] + Phosphate [cytosol]
   Genes: WP_034933663.1 and WP_034934165.1 and WP_034934179.1 and WP_034934606.1 and WP_034934608.1

60. Choline transport via ABC system (periplasm) (CHLabcpp)
   ATP [cytosol] + H2O [cytosol] + Choline [periplasm] → ADP [cytosol] + Choline [cytosol] + H+ [cytosol] + Phosphate [cytosol]
   Genes: (WP_034935921.1 and osmW [WP_034935922_1] and OCH36_RS05380 [WP_034935924_1]) or (WP_034935921.1 and OCH36_RS05380 [WP_034935924_1] and WP_034935984.1)

61. Choline transport via proton symport (periplasm) (CHLt2pp)
   Choline [periplasm] + H+ [periplasm] → Choline [cytosol] + H+ [cytosol]
   Genes: OCH36_RS05325 [WP_034935910_1]

62. Chitobiose transport via PEP:Pyr PTS (periplasm) (CHTBSptspp)
   Phosphoenolpyruvate [cytosol] + N,N'-diacetylchitobiose [periplasm] → Diacetylchitobiose-6-phosphate [cytosol] + Pyruvate [cytosol]
   Genes: WP_034938256.1

63. CITt kt (CITt_kt)
   Citrate [periplasm] + H+ [periplasm] → Citrate [cytosol] + H+ [cytosol]
   Genes: WP_034936990.1

64. CO2 transporter via diffusion (periplasm) (CO2tpp)
   CO2 [periplasm] ⇌ CO2 [cytosol]
   Genes: none (spontaneous)

65. P-cresol transport out via proton antiport (periplasm) (CRESt2ipp)
   P-Cresol [cytosol] + H+ [periplasm] → H+ [cytosol] + P-Cresol [periplasm]

66. L-carnitine transport via ABC system (periplasm) (CRNabcpp)
   ATP [cytosol] + H2O [cytosol] + L-Carnitine [periplasm] → ADP [cytosol] + L-Carnitine [cytosol] + H+ [cytosol] + Phosphate [cytosol]
   Genes: (WP_034935921.1 and osmW [WP_034935922_1] and OCH36_RS05380 [WP_034935924_1]) or (WP_034935921.1 and OCH36_RS05380 [WP_034935924_1] and WP_034935984.1)

67. L-carnitine outward transport (H+ antiport) (CRNt2rpp)
   L-Carnitine [periplasm] + H+ [periplasm] ⇌ L-Carnitine [cytosol] + H+ [cytosol]
   Genes: proP [WP_034934339_1] or WP_034936473.1

68. D-carnitine outward transport (H+ antiport) (CRNDt2rpp)
   D-Carnitine [periplasm] + H+ [periplasm] ⇌ D-Carnitine [cytosol] + H+ [cytosol]
   Genes: proP [WP_034934339_1] or WP_034936473.1

69. Crotonobetaine transport via ABC system (periplasm) (CTBTabcpp)
   ATP [cytosol] + H2O [cytosol] + Crotonobetaine [periplasm] → ADP [cytosol] + Crotonobetaine [cytosol] + H+ [cytosol] + Phosphate [cytosol]

70. Cronobetaine outward transport (H+ antiport) (CTBTt2rpp)
   Crotonobetaine [periplasm] + H+ [periplasm] ⇌ Crotonobetaine [cytosol] + H+ [cytosol]
   Genes: proP [WP_034934339_1] or WP_034936473.1

71. D-cysteine uptake via ABC system (periplasm) (CYSDabcpp)
   ATP [cytosol] + H2O [cytosol] + D-Cysteine [periplasm] → ADP [cytosol] + D-Cysteine [cytosol] + H+ [cytosol] + Phosphate [cytosol]

72. Cytidine transport in via proton symport (periplasm) (CYTDt2pp)
   Cytidine [periplasm] + H+ [periplasm] ⇌ Cytidine [cytosol] + H+ [cytosol]
   Genes: OCH36_RS18510 [WP_034935128_1]

73. Deoxyadenosine transport in via proton symport (periplasm) (DADNt2pp)
   Deoxyadenosine [periplasm] + H+ [periplasm] → Deoxyadenosine [cytosol] + H+ [cytosol]
   Genes: OCH36_RS18510 [WP_034935128_1]

74. D-alanine transport in via proton symport (periplasm) (DALAt2pp)
   D-Alanine [periplasm] + H+ [periplasm] → D-Alanine [cytosol] + H+ [cytosol]
   Genes: WP_034941036.1

75. Deoxycytidine transport in via proton symport (periplasm) (DCYTt2pp)
   Deoxycytidine [periplasm] + H+ [periplasm] → Deoxycytidine [cytosol] + H+ [cytosol]
   Genes: OCH36_RS18510 [WP_034935128_1]

76. 2-dehydro-3-deoxy-D-gluconate transport via proton symport, reversible (periplasm) (DDGLCNt2rpp)
   2-Dehydro-3-deoxy-D-gluconate [periplasm] + H+ [periplasm] ⇌ 2-Dehydro-3-deoxy-D-gluconate [cytosol] + H+ [cytosol]

77. Dihydroxyacetone transport via facilitated diffusion (periplasm) (DHAtpp)
   Dihydroxyacetone [periplasm] ⇌ Dihydroxyacetone [cytosol]

78. D-lactate transport via proton symport (periplasm) (D_LACt2pp)
   H+ [periplasm] + D-Lactate [periplasm] ⇌ H+ [cytosol] + D-Lactate [cytosol]

79. D-serine transport in via proton symport (periplasm) (DSERt2pp)
   H+ [periplasm] + D-Serine [periplasm] → H+ [cytosol] + D-Serine [cytosol]
   Genes: WP_034941036.1

80. Deoxyuridine transport in via proton symport (periplasm) (DURIt2pp)
   Deoxyuridine [periplasm] + H+ [periplasm] → Deoxyuridine [cytosol] + H+ [cytosol]
   Genes: OCH36_RS18510 [WP_034935128_1]

81. 1-deoxy-d-xyluose transport (DXYLUDtpp)
   H+ [periplasm] + 1-deoxy-D-xylulose [periplasm] → 1-deoxy-D-xylulose [cytosol] + H+ [cytosol]

82. Ethanesulfonate transport via ABC system (periplasm) (ETHSO3abcpp)
   ATP [cytosol] + H2O [cytosol] + Ethanesulfonate [periplasm] → ADP [cytosol] + Ethanesulfonate [cytosol] + H+ [cytosol] + Phosphate [cytosol]
   Genes: (WP_034936322.1 and WP_034941110.1 and ssuB [WP_034941112_1]) or (WP_034941105.1 and WP_034941110.1 and ssuB [WP_034941112_1])

83. Ethanol reversible transport via diffusion (periplasm) (ETOHtrpp)
   Ethanol [periplasm] ⇌ Ethanol [cytosol]
   Genes: none (spontaneous)

84. Fructose-6-phosphate transport via phosphate antiport (periplasm) (F6Pt6_2pp)
   2 Phosphate [cytosol] + D-Fructose 6-phosphate [periplasm] → D-Fructose 6-phosphate [cytosol] + 2 Phosphate [periplasm]

85. Formaldehyde transport via diffusion (periplasm) (FALDtpp)
   Formaldehyde [periplasm] ⇌ Formaldehyde [cytosol]
   Genes: none (spontaneous)

86. Iron (II) transport via ABC system (GTP) (periplasm) (FE2Gabcpp)
   GTP [cytosol] + H2O [cytosol] + Fe2+ [periplasm] → Fe2+ [cytosol] + GDP [cytosol] + H+ [cytosol] + Phosphate [cytosol]
   Genes: WP_034940385.1

87. Iron (III) transport via ABC system (GTP) (periplasm) (FE3Gabcpp)
   GTP [cytosol] + H2O [cytosol] + Fe3+ [periplasm] → Fe3+ [cytosol] + GDP [cytosol] + H+ [cytosol] + Phosphate [cytosol]
   Genes: WP_034940385.1

88. Enterochelin transport2 via ABC system periplasm (FEENTER2tpp)
   ATP [cytosol] + Enterochelin [cytosol] + H2O [cytosol] → ADP [cytosol] + H+ [cytosol] + Phosphate [cytosol] + Enterochelin [periplasm]
   Genes: WP_034933524.1

89. Formamide transport (FOAMtrpp)
   Formamide [cytosol] ⇌ Formamide [periplasm]

90. Fructose transport via PEP:Pyr PTS (f6p generating) (periplasm) (FRUpts2pp)
   Phosphoenolpyruvate [cytosol] + D-Fructose [periplasm] → D-Fructose 6-phosphate [cytosol] + Pyruvate [cytosol]
   Genes: (ptsH [WP_034916267_1] and WP_034933194.1 and OCH36_RS21690 [WP_034933197_1] and WP_034933199.1) or (ptsH [WP_034916267_1] and WP_034933194.1 and OCH36_RS21690 [WP_034933197_1] and WP_034933199.1 and WP_034938256.1)

91. D-fructose transport via PEP:Pyr PTS (periplasm) (FRUptspp)
   Phosphoenolpyruvate [cytosol] + D-Fructose [periplasm] → D-Fructose 1-phosphate [cytosol] + Pyruvate [cytosol]
   Genes: (ptsH [WP_034916267_1] and WP_034937944.1 and WP_034937948.1) or (ptsH [WP_034916267_1] and WP_034937944.1 and WP_034937948.1 and WP_034938256.1)

92. D-fructuronate transport via proton symport, reversible (periplasm) (FRUURt2rpp)
   D-Fructuronate [periplasm] + H+ [periplasm] ⇌ D-Fructuronate [cytosol] + H+ [cytosol]
   Genes: WP_034939672.1

93. L-fucose transport via proton symport (periplasm) (FUCtpp)
   L-Fucose [periplasm] + H+ [periplasm] ⇌ L-Fucose [cytosol] + H+ [cytosol]

94. Fumarate transport via proton symport (2 H) (periplasm) (FUMt2_2pp)
   Fumarate [periplasm] + 2 H+ [periplasm] → Fumarate [cytosol] + 2 H+ [cytosol]
   Genes: OCH36_RS15870 [WP_034934763_1]

95. Succinate:fumarate antiporter (periplasm) (SUCFUMtpp)
   Succinate [cytosol] + Fumarate [periplasm] ⇌ Fumarate [cytosol] + Succinate [periplasm]
   Genes: WP_034939980.1

96. Succinate transport via proton symport (2 H) (periplasm) (SUCCt2_2pp)
   2 H+ [periplasm] + Succinate [periplasm] → 2 H+ [cytosol] + Succinate [cytosol]
   Genes: OCH36_RS15870 [WP_034934763_1]

97. Citrate transport via succinate antiport (periplasm) (CITt7pp)
   Succinate [cytosol] + Citrate [periplasm] → Citrate [cytosol] + Succinate [periplasm]
   Genes: WP_034934019.1

98. Succintate transport via proton symport (3 H) (periplasm) (SUCCt2_3pp)
   3 H+ [periplasm] + Succinate [periplasm] → 3 H+ [cytosol] + Succinate [cytosol]
   Genes: WP_034939980.1

99. Tartrate/succinate antiporter (periplasm) (TARTRt7pp)
   Succinate [cytosol] + L-tartrate [periplasm] ⇌ L-tartrate [cytosol] + Succinate [periplasm]
   Genes: WP_034933790.1

100. Fumarate transport via proton symport (3 H) (periplasm) (FUMt2_3pp)
   Fumarate [periplasm] + 3 H+ [periplasm] → Fumarate [cytosol] + 3 H+ [cytosol]
   Genes: WP_034939980.1

101. Sn-glycerol-3-phosphocholine transport via ABC system (periplasm) (G3PCabcpp)
   ATP [cytosol] + H2O [cytosol] + Sn-Glycero-3-phosphocholine [periplasm] → ADP [cytosol] + Sn-Glycero-3-phosphocholine [cytosol] + H+ [cytosol] + Phosphate [cytosol]
   Genes: WP_034934268.1 and WP_034934270.1 and WP_034934272.1 and ugpB [WP_034934274_1]

102. Sn-glycerol-3-phosphoethanolamine transport via ABC system (periplasm) (G3PEabcpp)
   ATP [cytosol] + H2O [cytosol] + Sn-Glycero-3-phosphoethanolamine [periplasm] → ADP [cytosol] + Sn-Glycero-3-phosphoethanolamine [cytosol] + H+ [cytosol] + Phosphate [cytosol]
   Genes: WP_034934268.1 and WP_034934270.1 and WP_034934272.1 and ugpB [WP_034934274_1]

103. Sn-glycerol-3-phosphoglycerol transport via ABC system (periplasm) (G3PGabcpp)
   ATP [cytosol] + H2O [cytosol] + Glycerophosphoglycerol [periplasm] → ADP [cytosol] + Glycerophosphoglycerol [cytosol] + H+ [cytosol] + Phosphate [cytosol]
   Genes: WP_034934268.1 and WP_034934270.1 and WP_034934272.1 and ugpB [WP_034934274_1]

104. Sn-glycerol-3-phosphoethanolamine transport via ABC system (periplasm) (G3PIabcpp)
   ATP [cytosol] + H2O [cytosol] + Sn-Glycero-3-phospho-1-inositol [periplasm] → ADP [cytosol] + Sn-Glycero-3-phospho-1-inositol [cytosol] + H+ [cytosol] + Phosphate [cytosol]
   Genes: WP_034934268.1 and WP_034934270.1 and WP_034934272.1 and ugpB [WP_034934274_1]

105. Sn-glycerol-3-phosphoserine transport via ABC system (periplasm) (G3PSabcpp)
   ATP [cytosol] + H2O [cytosol] + Glycerophosphoserine [periplasm] → ADP [cytosol] + Glycerophosphoserine [cytosol] + H+ [cytosol] + Phosphate [cytosol]
   Genes: WP_034934268.1 and WP_034934270.1 and WP_034934272.1 and ugpB [WP_034934274_1]

106. Glucose-6-phosphate transport via phosphate antiport (periplasm) (G6Pt6_2pp)
   2 Phosphate [cytosol] + D-Glucose 6-phosphate [periplasm] → D-Glucose 6-phosphate [cytosol] + 2 Phosphate [periplasm]

107. D-galactose transport via ABC system (periplasm) (GALabcpp), EC 3.6.3.17
   ATP [cytosol] + H2O [cytosol] + D-Galactose [periplasm] → ADP [cytosol] + D-Galactose [cytosol] + H+ [cytosol] + Phosphate [cytosol]
   Genes: (mglC [WP_034937860_1] and mglA [WP_034937862_1] and mglB [WP_034937864_1]) or (WP_034936269.1 and WP_034936270.1 and WP_034936273.1 and WP_034936275.1)

108. D-galactarte transport via proton symport, reversible (periplasm) (GALCTt2rpp)
   D-Galactarate [periplasm] + H+ [periplasm] ⇌ D-Galactarate [cytosol] + H+ [cytosol]
   Genes: OCH36_RS10810 [WP_034938515_1]

109. D-galactose transport in via proton symport (periplasm) (GALt2pp)
   D-Galactose [periplasm] + H+ [periplasm] → D-Galactose [cytosol] + H+ [cytosol]
   Genes: WP_034940110.1

110. Galactitol transport via PEP:Pyr PTS (periplasm) (GALTptspp)
   Phosphoenolpyruvate [cytosol] + Galactitol [periplasm] → Galactitol 1-phosphate [cytosol] + Pyruvate [cytosol]
   Genes: ptsH [WP_034916267_1] and WP_034934385.1 and gatB [WP_034934387_1] and WP_034934389.1 and WP_034938256.1

111. D-galacturonate transport via proton symport, reversible (periplasm) (GALURt2rpp)
   D-Galacturonate [periplasm] + H+ [periplasm] ⇌ D-Galacturonate [cytosol] + H+ [cytosol]
   Genes: OCH36_RS12920 [WP_034937525_1] or WP_034939780.1

112. D-Glucosamine 6-phosphate transport via phosphate antiport (periplasm) (GAM6Pt6_2pp)
   2 Phosphate [cytosol] + D-Glucosamine 6-phosphate [periplasm] → D-Glucosamine 6-phosphate [cytosol] + 2 Phosphate [periplasm]

113. D-glucosamine transport via PEP:Pyr PTS (periplasm) (GAMptspp)
   Phosphoenolpyruvate [cytosol] + D-Glucosamine [periplasm] → D-Glucosamine 6-phosphate [cytosol] + Pyruvate [cytosol]
   Genes: (ptsH [WP_034916267_1] and WP_034933194.1 and OCH36_RS21690 [WP_034933197_1] and WP_034933199.1) or (ptsH [WP_034916267_1] and WP_034933194.1 and OCH36_RS21690 [WP_034933197_1] and WP_034933199.1 and WP_034938256.1)

114. D-glucose transport via ABC system (periplasm) (GLCabcpp), EC 3.6.3.17
   ATP [cytosol] + H2O [cytosol] + D-Glucose [periplasm] → ADP [cytosol] + D-Glucose [cytosol] + H+ [cytosol] + Phosphate [cytosol]
   Genes: mglC [WP_034937860_1] and mglA [WP_034937862_1] and mglB [WP_034937864_1]

115. D-gluconate transport via proton symport, reversible (periplasm) (GLCNt2rpp)
   D-Gluconate [periplasm] + H+ [periplasm] ⇌ D-Gluconate [cytosol] + H+ [cytosol]
   Genes: WP_034934252.1 or WP_034939672.1 or WP_034941742.1

116. D-glucose transport via PEP:Pyr PTS (periplasm) (GLCptspp)
   Phosphoenolpyruvate [cytosol] + D-Glucose [periplasm] → D-Glucose 6-phosphate [cytosol] + Pyruvate [cytosol]
   Genes: (ptsH [WP_034916267_1] and crr [WP_034938258_1]) or (ptsH [WP_034916267_1] and crr [WP_034938258_1] and WP_034939305.1) or (ptsH [WP_034916267_1] and WP_034933194.1 and OCH36_RS21690 [WP_034933197_1] and WP_034933199.1) or (ptsH [WP_034916267_1] and WP_034938256.1 and crr [WP_034938258_1] and WP_034939305.1) or (ptsH [WP_034916267_1] and WP_034933194.1 and OCH36_RS21690 [WP_034933197_1] and WP_034933199.1 and WP_034938256.1)

117. D-glucarate transport via proton symport, reversible (periplasm) (GLCRt2rpp)
   D-Glucarate [periplasm] + H+ [periplasm] ⇌ D-Glucarate [cytosol] + H+ [cytosol]
   Genes: OCH36_RS10810 [WP_034938515_1]

118. D-glucose transport in via proton symport (periplasm) (GLCt2pp)
   D-Glucose [periplasm] + H+ [periplasm] → D-Glucose [cytosol] + H+ [cytosol]
   Genes: WP_034940110.1

119. D-glucuronate transport via proton symport, reversible (periplasm) (GLCURt2rpp)
   D-Glucuronate [periplasm] + H+ [periplasm] ⇌ D-Glucuronate [cytosol] + H+ [cytosol]
   Genes: OCH36_RS12920 [WP_034937525_1] or WP_034939780.1

120. L-glutamine transport via ABC system (periplasm) (GLNabcpp), EC 3.6.3.21
   ATP [cytosol] + H2O [cytosol] + L-Glutamine [periplasm] → ADP [cytosol] + L-Glutamine [cytosol] + H+ [cytosol] + Phosphate [cytosol]
   Genes: (OCH36_RS14075 [WP_034933907_1] and OCH36_RS14080 [WP_034933909_1]) or (WP_034941406.1 and glnP [WP_034941408_1] and WP_034941410.1)

121. L-glutamate transport via ABC system (periplasm) (GLUabcpp), EC 3.6.3.21
   ATP [cytosol] + H2O [cytosol] + L-Glutamate [periplasm] → ADP [cytosol] + L-Glutamate [cytosol] + H+ [cytosol] + Phosphate [cytosol]
   Genes: OCH36_RS17635 [WP_034941686_1] and WP_034941689.1 and gltK [WP_034941691_1] and WP_034941693.1

122. L-glutamate transport via proton symport, reversible (periplasm) (GLUt2rpp)
   L-Glutamate [periplasm] + H+ [periplasm] ⇌ L-Glutamate [cytosol] + H+ [cytosol]
   Genes: gltP [WP_034932863_1]

123. Glyceraldehyde facilitated diffusion (periplasm) (GLYALDtpp)
   D-Glyceraldehyde [periplasm] ⇌ D-Glyceraldehyde [cytosol]
   Genes: WP_034935256.1

124. Glycine betaine transport via ABC system (periplasm) (GLYBabcpp)
   ATP [cytosol] + H2O [cytosol] + Glycine betaine [periplasm] → ADP [cytosol] + Glycine betaine [cytosol] + H+ [cytosol] + Phosphate [cytosol]
   Genes: (WP_034935921.1 and osmW [WP_034935922_1] and OCH36_RS05380 [WP_034935924_1]) or (WP_034935921.1 and OCH36_RS05380 [WP_034935924_1] and WP_034935984.1)

125. Glycine betaine transport via proton symport (periplasm) (GLYBt2pp)
   Glycine betaine [periplasm] + H+ [periplasm] → Glycine betaine [cytosol] + H+ [cytosol]
   Genes: proP [WP_034934339_1]

126. Sn-Glycerol 2-phosphate transport via ABC system (periplasm) (GLYC2Pabcpp)
   ATP [cytosol] + H2O [cytosol] + Glycerol 2-phosphate [periplasm] → ADP [cytosol] + Glycerol 2-phosphate [cytosol] + H+ [cytosol] + Phosphate [cytosol]
   Genes: WP_034934268.1 and WP_034934270.1 and WP_034934272.1 and ugpB [WP_034934274_1]

127. Sn-Glycerol 3-phosphate transport via ABC system (periplasm) (GLYC3Pabcpp), EC 3.6.3.20
   ATP [cytosol] + H2O [cytosol] + Glycerol 3-phosphate [periplasm] → ADP [cytosol] + Glycerol 3-phosphate [cytosol] + H+ [cytosol] + Phosphate [cytosol]
   Genes: WP_034934268.1 and WP_034934270.1 and WP_034934272.1 and ugpB [WP_034934274_1]

128. Glycerol-3-phosphate : phosphate antiporter (periplasm) (GLYC3Pt6pp)
   Phosphate [cytosol] + Glycerol 3-phosphate [periplasm] → Glycerol 3-phosphate [cytosol] + Phosphate [periplasm]
   Genes: WP_034938847.1

129. D-glycerate transport via proton symport, reversible (periplasm) (GLYCAt2rpp)
   (R)-Glycerate [periplasm] + H+ [periplasm] ⇌ (R)-Glycerate [cytosol] + H+ [cytosol]
   Genes: OCH36_RS10810 [WP_034938515_1]

130. Glycolate transport via sodium symport (periplasm) (GLYCLTt4pp)
   Glycolate [periplasm] + Sodium [periplasm] → Glycolate [cytosol] + Sodium [cytosol]
   Genes: WP_034932870.1

131. Glycerol transport via channel (periplasm) (GLYCtpp)
   Glycerol [cytosol] ⇌ Glycerol [periplasm]
   Genes: WP_034935256.1 (can also be spontaneous)

132. Glycine transport in via proton symport (periplasm) (GLYt2pp)
   Glycine [periplasm] + H+ [periplasm] → Glycine [cytosol] + H+ [cytosol]
   Genes: WP_034941036.1

133. Guanine transport in via proton symport (periplasm) (GUAt2pp)
   Guanine [periplasm] + H+ [periplasm] → Guanine [cytosol] + H+ [cytosol]
   Genes: WP_034940545.1

134. H2O transport via diffusion (periplasm) (H2Otpp)
   H2O [periplasm] ⇌ H2O [cytosol]
   Genes: WP_034935046.1 (can also be spontaneous)

135. H2s transport (periplasm) (H2St1pp)
   Hydrogen sulfide [cytosol] → Hydrogen sulfide [periplasm]
   Genes: none (spontaneous)

136. 3-hydroxycinnamic acid transport via proton symport, reversible (periplasm) (HCINNMt2rpp)
   3-hydroxycinnamic acid [periplasm] + H+ [periplasm] ⇌ 3-hydroxycinnamic acid [cytosol] + H+ [cytosol]

137. Hexanoate transport via proton symport, reversible (periplasm) (HEXt2rpp)
   H+ [periplasm] + Hexanoate (n-C6:0) [periplasm] ⇌ H+ [cytosol] + Hexanoate (n-C6:0) [cytosol]